# RNA degradation - Novilysobacter ciconiae
KEGG pathway lcic03018
Organism: Novilysobacter ciconiae (Prokaryotes > Bacteria > other Gammaproteobacteria > Novilysobacter)
Genes are placed on KEGG's reference pathway by orthology. The organism may not use every step.
Only part of this genome's gene assignments is listed here.
Class: Genetic Information Processing > Folding, sorting and degradation

The correct processing, quality control and turnover of cellular RNA molecules are critical to many aspects in the expression of genetic information. In eukaryotes, two major pathways of mRNA decay exist and both pathways are initiated by poly(A) shortening of the mRNA. In the 5' to 3' pathway, this is followed by decapping which then permits the 5' to 3' exonucleolytic degradation of transcripts. In the 3' to 5' pathway, the exosome, a large multisubunit complex, plays a key role. The exosome exists in archaeal cells, too. In bacteria, endoribonuclease E, a key enzyme involved in RNA decay and processing, organizes a protein complex called degradosome. RNase E or R interacts with the phosphate-dependent exoribonuclease polynucleotide phosphorylase, DEAD-box helicases, and additional factors in the RNA-degrading complex.

Genes:
ppk1 (INQ41_09980): polyphosphate kinase 1 [K00937; EC 2.7.4.1]
pnp (INQ41_08380): polyribonucleotide nucleotidyltransferase [K00962; EC 2.7.7.8]
pcnB (INQ41_08680): polynucleotide adenylyltransferase PcnB [K00970; EC 2.7.7.19]
eno (INQ41_03965): phosphopyruvate hydratase [K01689; EC 4.2.1.11]
rho (INQ41_00940): transcription termination factor Rho [K03628]
recQ (INQ41_10875): DNA helicase RecQ [K03654; EC 5.6.2.4]
hfq (INQ41_04045): host factor-I protein [K03666]
rhlB (INQ41_00950): ATP-dependent RNA helicase RhlB [K03732; EC 5.6.2.7]
dnaK (INQ41_07660): molecular chaperone DnaK [K04043]
groL (INQ41_01905): chaperonin GroEL [K04077; EC 5.6.1.7]
INQ41_07505: DEAD/DEAH box helicase [K05592; EC 5.6.2.7]
INQ41_06355: Rne/Rng family ribonuclease [K08300; EC 3.1.26.12]
INQ41_08715: DEAD/DEAH box helicase [K11927; EC 5.6.2.7]
rnr (INQ41_09225): ribonuclease R [K12573; EC 3.1.13.1]
